AGORA2 Paeniclostridium sordellii R32668: Methionine and cysteine metabolism
Organism: Paeniclostridium sordellii R32668
12 reactions and 15 genes.
Reactions are grouped by the subsystem they have in other AGORA2 strains.

1. Adenosylhomocysteinase (AHC), EC 3.3.1.1
   S-Adenosyl-L-homocysteine + Water ⇌ Adenosine + L-homocysteine  (cytoplasm)
   Genes: Paeniclostridium_sordellii_R32668__.RAST.CDS.371

2. 5-MethyltetrahydrofolateL-homocysteine S-methyltransferase (METSr), EC 2.1.1.13
   5-Methyltetrahydrofolate + L-homocysteine ⇌ proton + L-methionine + 5,6,7,8-Tetrahydrofolate  (cytoplasm)
   Genes: Paeniclostridium_sordellii_R32668__.RAST.CDS.1361

3. Methionine Adenosyltransferase (METAT), EC 2.5.1.6
   ATP + Water + L-methionine → S-Adenosyl-L-methionine + hydrogenphosphate + Diphosphate  (cytoplasm)
   Genes: Paeniclostridium_sordellii_R32668__.RAST.CDS.3179 or Paeniclostridium_sordellii_R32668__.RAST.CDS.447

4. methionine g lyase (METGL), EC 4.4.1.11
   Water + L-methionine → 2-Oxobutanoate + Methanethiol + Ammonium  (cytoplasm)

5. L-methionine-S-oxide reductase, reversible (METSOXR1r), EC 1.8.4.13, 1.8.4.14
   L-Methionine Sulfoxide + Reduced thioredoxin ⇌ Water + L-methionine + Oxidized thioredoxin  (cytoplasm)
   Genes: Paeniclostridium_sordellii_R32668__.RAST.CDS.3263

6. cysteine synthase (Thiosulfate) (CYSS3r), EC 2.5.1.47
   O-Acetyl-L-serine + Reduced thioredoxin + thiosulfate(2-) ⇌ Acetate + L-cysteine + proton + Sulfite + Oxidized thioredoxin  (cytoplasm)
   Genes: Paeniclostridium_sordellii_R32668__.RAST.CDS.1154

7. Cysteine Desulfhydrase (CYSDS), EC 4.4.1.1
   L-cysteine + Water → Hydrogen sulfide + Ammonium + Pyruvate  (cytoplasm)
   Genes: Paeniclostridium_sordellii_R32668__.RAST.CDS.1766

8. cysteine synthase (CYSS), EC 2.5.1.47
   O-Acetyl-L-serine + Hydrogen sulfide → Acetate + L-cysteine + proton  (cytoplasm)
   Genes: Paeniclostridium_sordellii_R32668__.RAST.CDS.1154

9. S-adenosylhomocysteine nucleosidase reversible (AHCYSNS_r), EC 3.2.2.9
   S-Adenosyl-L-homocysteine + Water ⇌ Adenine + S-Ribosyl-L-homocysteine  (cytoplasm)
   Genes: (Paeniclostridium_sordellii_R32668__.RAST.CDS.2541 or Paeniclostridium_sordellii_R32668__.RAST.CDS.662 or Paeniclostridium_sordellii_R32668__.RAST.CDS.786 or Paeniclostridium_sordellii_R32668__.RAST.CDS.503) and (Paeniclostridium_sordellii_R32668__.RAST.CDS.2541 or Paeniclostridium_sordellii_R32668__.RAST.CDS.662 or Paeniclostridium_sordellii_R32668__.RAST.CDS.786 or Paeniclostridium_sordellii_R32668__.RAST.CDS.503)

10. cystathionine b-lyase (CYSTL), EC 4.4.1.8
   L-cystathionine + Water → L-homocysteine + Ammonium + Pyruvate  (cytoplasm)
   Genes: Paeniclostridium_sordellii_R32668__.RAST.CDS.1766

11. Serine acetyltransferase (EC 2.3.1.30) (SERATi)
   Acetyl-CoA + L-serine → O-Acetyl-L-serine + Coenzyme A  (cytoplasm)
   Genes: Paeniclostridium_sordellii_R32668__.RAST.CDS.1155 or Paeniclostridium_sordellii_R32668__.RAST.CDS.2731

12. L-Serine Ammonia-Lyase Ec:4.3.1.17 (r0060)
   L-serine → Ammonium + Pyruvate  (cytoplasm)
   Genes: Paeniclostridium_sordellii_R32668__.RAST.CDS.178 and Paeniclostridium_sordellii_R32668__.RAST.CDS.177